Pathway: Phagosome - Lolium rigidum (rigid ryegrass)
KEGG pathway lrd04145
Organism: Lolium rigidum (rigid ryegrass) (Eukaryotes > Plants > Monocots > Grass family)
The steps and any description are KEGG's general ones. This genome's genes are matched to them by orthology.
Class: Cellular Processes > Transport and catabolism

Phagocytosis is the process of taking in relatively large particles by a cell, and is a central mechanism in the tissue remodeling, inflammation, and defense against infectious agents. A phagosome is formed when the specific receptors on the phagocyte surface recognize ligands on the particle surface. After formation, nascent phagosomes progressively acquire digestive characteristics. This maturation of phagosomes involves regulated interaction with the other membrane organelles, including recycling endosomes, late endosomes and lysosomes. The fusion of phagosomes and lysosomes releases toxic products that kill most bacteria and degrade them into fragments. However, some bacteria have strategies to escape the bactericidal mechanisms associated with phagocytosis and survive within host phagocytes.

Interactions and regulation (reference wiring, genes placed by orthology):
  124654288 [RAB5A] group (124654288 [RAB5A], 124695685 [RAB5A], 124701449 [RAB5A], 124703808 [RAB5A], 124703876 [RAB5A]) binds 124685151 [PIK3C3].
  124660710 [RAB7A] binds 124691756 [TUBB] group (124691756 [TUBB], 124703804 [TUBB], 124704358 [TUBB], 124706511 [TUBB], 124706757 [TUBB]).

Genes:
  124685151: phosphatidylinositol 3-kinase [K00914; EC 2.7.1.137]
  124652306: putative 1-phosphatidylinositol-3-phosphate 5-kinase FAB1C [K00921; EC 2.7.1.150]
  124655308: LOW QUALITY PROTEIN: putative 1-phosphatidylinositol-3-phosphate 5-kinase FAB1C [K00921; EC 2.7.1.150]
  124704184: cathepsin B-like protease 2 [K01363; EC 3.4.22.1]
  124704185: cathepsin B-like protease 2 [K01363; EC 3.4.22.1]
  124685379: dynamin-2A-like [K01528; EC 3.6.5.5]
  124669816: probable V-type proton ATPase subunit H [K02144]
  124673721: probable V-type proton ATPase subunit H [K02144]
  124681183: V-type proton ATPase catalytic subunit A [K02145; EC 7.1.2.2]
  124667451: V-type H+-transporting ATPase subunit d [K02146]
  124707596: V-type proton ATPase subunit C-like [K02148]
  124695836: V-type proton ATPase subunit E-like [K02150]
  124688122: V-type proton ATPase subunit G1-like [K02152]
  124668336: V-type H+-transporting ATPase subunit e [K02153]
  124687254: V-type proton ATPase 16 kDa proteolipid subunit-like [K02155]
  124687274: V-type proton ATPase 16 kDa proteolipid subunit-like [K02155]
  124665439: V-type H+-transporting ATPase 21kDa proteolipid subunit [K03661]
  124649883: rac-like GTP-binding protein 2 [K04392]
  124684359: protein transport protein Sec61 subunit gamma [K07342]
  124686545: protein transport protein Sec61 subunit gamma-like [K07342]
  124691756: tubulin beta-3 chain [K07375]
  124703804: tubulin beta-8 chain [K07375]
  124704358: tubulin beta-8 chain [K07375]
  124706511: tubulin beta-1 chain [K07375]
  124706757: tubulin beta-1 chain-like [K07375]
  124654288: ras-related protein Rab5A [K07887]
  124695685: ras-related protein RABF1-like [K07887]
  124701449: ras-related protein RABF1-like [K07887]
  124703808: ras-related protein Rab5A-like [K07887]
  124703876: ras-related protein Rab5A-like [K07887]
  124660710: ras-related protein Rab7-like [K07897; EC 3.6.5.2]
  124659257: calreticulin-3-like [K08057]
  124659485: calreticulin-3-like [K08057]
  124680302: calreticulin-like [K08057]
  124693380: serine/threonine-protein kinase VPS15 isoform X1 [K08333; EC 2.7.11.1]
  124661133: beclin-1-like protein [K08334]
  124661152: beclin-1-like protein [K08334]
  124670078: ubiquitin-like protein ATG12 [K08336]
  124671622: ubiquitin-like protein ATG12 [K08336]
  124706806: ubiquitin-like protein ATG12 [K08336]
  124661809: ubiquitin-like modifier-activating enzyme atg7 [K08337]
  124689548: autophagy protein 5-like [K08339]
  124691456: autophagy protein 5-like [K08339]
  124653248: autophagy-related protein 8D [K08341]
  124672048: autophagy-related protein 8C-like [K08341]
  124673958: autophagy-related protein 8A [K08341]
  124674864: autophagy-related protein 8A [K08341]
  124675379: autophagy-related protein 8C-like [K08341]
  124688898: autophagy-related protein 8C [K08341]
  124688918: autophagy-related protein 8C [K08341]
  124688928: autophagy-related protein 8C [K08341]
  124675410: cysteine protease ATG4B-like [K08342; EC 3.4.22.-]
  124706246: autophagy-related protein 3-like [K08343]
  124708839: autophagy-related protein 3-like [K08343]
  124669392: syntaxin-81-like [K08492]
  124678855: syntaxin-81-like [K08492]
  124666874: 25.3 kDa vesicle transport protein-like [K08517]
  124654390: protein transport protein Sec61 subunit beta-like [K09481]
  124680217: protein transport protein Sec61 subunit beta-like [K09481]
  124699205: protein transport protein Sec61 subunit beta-like [K09481]
  124665140: dynein light chain 1, cytoplasmic-like [K10418]
  124665725: dynein light chain LC6, flagellar outer arm-like [K10418]
  124668637: uncharacterized protein LOC124668637 [K10418]
  124677740: dynein light chain LC6, flagellar outer arm-like [K10418]
  124679130: uncharacterized protein LOC124679130 [K10418]
  124686381: dynein light chain LC6, flagellar outer arm-like [K10418]
  124651651: protein transport protein Sec61 subunit alpha-like [K10956]
  124686007: preprotein translocase subunit SECY, chloroplastic-like [K10956]
  124700564: autophagy-related protein 16-like [K17890]
  124704339: autophagy-related protein 16-like [K17890]
  124669432: vacuolar protein sorting-associated protein 11 [K20179]
  124666250: vacuolar protein sorting-associated protein 16 [K20180]
  124688504: vacuolar sorting protein 18-like [K20181]
  124688630: vacuolar sorting protein 18-like [K20181]
  124704088: vacuolar sorting protein 39-like [K20183]
  124704095: vacuolar sorting protein 39-like [K20183]
  124669845: vacuolar protein sorting-associated protein 41 [K20184]
  124648936: uncharacterized protein LOC124648936 [K21249]
  124656394: uncharacterized protein LOC124656394 [K21249]
  124683377: vacuolar fusion protein CCZ1 homolog isoform X1 [K27045]
